L-histidine biosynthesis in Salmonella enterica subsp. enterica serovar Poona

Class: Amino-acid biosynthesis. Proteins placed by automatic annotation (unreviewed entries).

Sub-pathway: L-histidine from 5-phospho-alpha-D-ribose 1-diphosphate
Step 1 of 9: ATP phosphoribosyltransferase (EC 2.4.2.17). Genes: C9F07_04835 (A0A4Z0PHH7)
  1-(5-phospho-beta-D-ribosyl)-ATP + diphosphate = 5-phospho-alpha-D-ribose 1-diphosphate + ATP [RHEA:18473]
Step 3 of 9: phosphoribosyl-AMP cyclohydrolase (EC 3.5.4.19); phosphoribosyl-ATP diphosphatase (EC 3.6.1.31). Genes: hisI (C9F07_27805, A0A4Z0KVT5)
  1-(5-phospho-beta-D-ribosyl)-5'-AMP + H2O = 1-(5-phospho-beta-D-ribosyl)-5-[(5-phospho-beta-D-ribosylamino)methylideneamino]imidazole-4-carboxamide [RHEA:20049]
  1-(5-phospho-beta-D-ribosyl)-ATP + H2O = 1-(5-phospho-beta-D-ribosyl)-5'-AMP + diphosphate + H(+) [RHEA:22828]
Step 4 of 9: 1-(5-phosphoribosyl)-5-[(5-phosphoribosylamino)methylideneamino]imidazole-4-carboxamide isomerase (EC 5.3.1.16). Genes: hisA (C9F07_27815, A0A4Z0KVR1)
  1-(5-phospho-beta-D-ribosyl)-5-[(5-phospho-beta-D-ribosylamino)methylideneamino]imidazole-4-carboxamide = 5-[(5-phospho-1-deoxy-D-ribulos-1-ylimino)methylamino]-1-(5-phospho-beta-D-ribosyl)imidazole-4-carboxamide [RHEA:15469]
Step 5 of 9: imidazole glycerol-phosphate synthase (EC 4.3.2.10). Genes: hisF (C9F07_27810, A0A4Z0KVW3)
  5-[(5-phospho-1-deoxy-D-ribulos-1-ylimino)methylamino]-1-(5-phospho-beta-D-ribosyl)imidazole-4-carboxamide + L-glutamine = D-erythro-1-(imidazol-4-yl)glycerol 3-phosphate + 5-amino-1-(5-phospho-beta-D-ribosyl)imidazole-4-carboxamide + L-glutamate + H(+) [RHEA:24793]
Step 5 of 9: imidazole glycerol-phosphate synthase (EC 4.3.2.10); glutaminase (EC 3.5.1.2). Genes: hisH (C9F07_28745, A0A4Z0KQJ9)
  5-[(5-phospho-1-deoxy-D-ribulos-1-ylimino)methylamino]-1-(5-phospho-beta-D-ribosyl)imidazole-4-carboxamide + L-glutamine = D-erythro-1-(imidazol-4-yl)glycerol 3-phosphate + 5-amino-1-(5-phospho-beta-D-ribosyl)imidazole-4-carboxamide + L-glutamate + H(+) [RHEA:24793]
  L-glutamine + H2O = L-glutamate + NH4(+) [RHEA:15889]
Step 6 of 9: imidazoleglycerol-phosphate dehydratase (EC 4.2.1.19); histidinol-phosphatase (EC 3.1.3.15). Genes: hisB (C9F07_28750, A0A4Z0KQL2)
  D-erythro-1-(imidazol-4-yl)glycerol 3-phosphate = 3-(imidazol-4-yl)-2-oxopropyl phosphate + H2O [RHEA:11040]
  L-histidinol phosphate + H2O = L-histidinol + phosphate [RHEA:14465]
Step 7 of 9: histidinol-phosphate transaminase (EC 2.6.1.9). Genes: hisC (C9F07_28755, A0A4Z0KU05)
  L-histidinol phosphate + 2-oxoglutarate = 3-(imidazol-4-yl)-2-oxopropyl phosphate + L-glutamate [RHEA:23744]
